Organism: Cenchrus purpureus
Source: MapMan bin assignment (PLAZA 5.0)

Genes assigned to this bin (5):
GWHGAORA046651, GWHGAORA063932, GWHGAORA034709, GWHGAORA009956, GWHGAORA014556

MapMan bin: RNA processing > organelle machinery > pre-mRNA splicing > mitochondrial RNA splicing > group-II intron splicing > RNA helicase (PMH)
Identifier: 16.11.4.2.1.4
Parent bin: RNA processing > organelle machinery > pre-mRNA splicing > mitochondrial RNA splicing > group-II intron splicing
